A KEGG organism pathway
Organism: Macrococcus brunensis (Prokaryotes > Bacteria > Bacilli > Macrococcus)
Derived from the reference map by orthology, which does not show that the pathway is active here.

Reactions:
* D-Galactose <=> alpha-D-Galactose (R10619, EC 5.1.3.3). Catalysed by aldose 1-epimerase: MGG13_10245.
* D-Tagatose 6-phosphate <=> D-Tagatose 1,6-bisphosphate. D-Tagatose 6-phosphate + ATP <=> D-Tagatose 1,6-bisphosphate + ADP (R03236, EC 2.7.1.11). Catalysed by 6-phosphofructokinase 1: pfkA (MGG13_07855).
* D-Tagatose 6-phosphate <=> D-Tagatose 1,6-bisphosphate. CTP + D-Tagatose 6-phosphate <=> CDP + D-Tagatose 1,6-bisphosphate (R03237, EC 2.7.1.11). Catalysed by 6-phosphofructokinase 1: pfkA.
* D-Tagatose 6-phosphate <=> D-Tagatose 1,6-bisphosphate. UTP + D-Tagatose 6-phosphate <=> UDP + D-Tagatose 1,6-bisphosphate (R03238, EC 2.7.1.11). Catalysed by 6-phosphofructokinase 1: pfkA.
* D-Tagatose 6-phosphate <=> D-Tagatose 1,6-bisphosphate. ITP + D-Tagatose 6-phosphate <=> IDP + D-Tagatose 1,6-bisphosphate (R03239, EC 2.7.1.11). Catalysed by 6-phosphofructokinase 1: pfkA.
* alpha-D-Glucose <=> alpha-D-Glucose 6-phosphate. ATP + alpha-D-Glucose <=> ADP + alpha-D-Glucose 6-phosphate (R01786, EC 2.7.1.2). Catalysed by glucokinase: MGG13_06850.
* Sucrose => D-Glucose + D-Fructose. Sucrose + H2O <=> D-Fructose + D-Glucose (R00801, EC 3.2.1.20, 3.2.1.26). Catalysed by alpha-glucosidase: MGG13_01005; beta-fructofuranosidase: MGG13_09620.
* Raffinose => Melibiose. Raffinose + H2O <=> Melibiose + D-Fructose (R02410, EC 3.2.1.26). Catalysed by beta-fructofuranosidase: MGG13_09620.
* Stachyose => D-Gal alpha 1->6D-Gal alpha 1->6D-Glucose. Stachyose + H2O <=> D-Gal alpha 1->6D-Gal alpha 1->6D-Glucose + D-Fructose (R03635, EC 3.2.1.26). Catalysed by beta-fructofuranosidase: MGG13_09620.
* D-Glucose 1-phosphate <=> UDP-glucose. UTP + D-Glucose 1-phosphate <=> Diphosphate + UDP-glucose (R00289, EC 2.7.7.9). Catalysed by UTP--glucose-1-phosphate uridylyltransferase: galU (MGG13_04040).
* D-Glucose 1-phosphate <=> alpha-D-Glucose 6-phosphate (R00959, EC 5.4.2.2). Catalysed by phosphoglucomutase: MGG13_04685.

The pathway described above: Galactose metabolism - Macrococcus brunensis
KEGG pathway mbru00052
Class: Metabolism > Carbohydrate metabolism
